A KEGG organism pathway
Organism: Streptococcus nidrosiense (Prokaryotes > Bacteria > Bacilli > Streptococcus)
The steps and any description are KEGG's general ones. This genome's genes are matched to them by orthology.
Only part of this genome's gene assignments is listed here.

## Genes
glyA (AAFQ93_07045): glycine hydroxymethyltransferase [K00600; EC 2.1.2.1]

This pathway is Folate transport and metabolism - Streptococcus nidrosiense.
KEGG pathway snid04981
Class: Organismal Systems > Digestive system
